# RNA processing > organelle machinery > pre-RNA splicing > plastidial RNA splicing > splicing factor (PDM4)

Organism: Solanum lycopersicum
Source: MapMan bin assignment (MapMan store resource 539)

Genes assigned to this bin (1):
- LOC101248463 (pentatricopeptide repeat-containing protein At5g27270)

Identifier: 16.6.1.1.22
Parent bin: RNA processing > organelle machinery > pre-RNA splicing > plastidial RNA splicing
